Photosynthesis > calvin cycle > ribulose-1,5-bisphosphat carboxylase/oxygenase (RuBisCo) activity > RuBisCo assembly > assembly factor (BSD2)
Setaria italica, MapMan bin assignment (PLAZA 5.0)

Identifier: 1.2.1.2.7
Parent bin: Photosynthesis > calvin cycle > ribulose-1,5-bisphosphat carboxylase/oxygenase (RuBisCo) activity > RuBisCo assembly

Genes assigned to this bin (1):
- Seita.4G161600
